Organism: Carica papaya
Source: MapMan bin assignment (PLAZA 5.0)

Genes assigned to this bin (1):
- Cpa.g.sc37.192

MapMan bin: Chromatin organisation > DNA methylation > RNA-independent DNA methylation > DNA methyltransferase (MET)
Identifier: 12.5.2.2
Parent bin: Chromatin organisation > DNA methylation > RNA-independent DNA methylation
